Pathway: C5-Branched dibasic acid metabolism - Pseudoduganella umbonata
KEGG pathway mum00660
Organism: Pseudoduganella umbonata (Prokaryotes > Bacteria > Betaproteobacteria > Pseudoduganella)
Projected from a reference pathway through KEGG orthologs, so not all of it need apply to this organism.
Class: Metabolism > Carbohydrate metabolism

[Isoleucine biosynthesis, pyruvate => 2-oxobutanoate (module M00535, partly present)]
(1) Pyruvate => (R)-2-Methylmalate. Reaction R07399. No gene is listed for this step.
(2) (R)-2-Methylmalate <=> 2-Methylmaleate. (R)-2-Methylmalate <=> 2-Methylmaleate + H2O (R03896, EC 4.2.1.35). Catalysed by 3-isopropylmalate/(R)-2-methylmalate dehydratase large subunit: leuC (FCL38_13335); 3-isopropylmalate/(R)-2-methylmalate dehydratase small subunit: leuD (FCL38_13325).
(3) 2-Methylmaleate <=> D-erythro-3-Methylmalate. 2-Methylmaleate + H2O <=> D-erythro-3-Methylmalate (R03898, EC 4.2.1.35). Catalysed by 3-isopropylmalate/(R)-2-methylmalate dehydratase large subunit: leuC; 3-isopropylmalate/(R)-2-methylmalate dehydratase small subunit: leuD.
(4) D-erythro-3-Methylmalate <=> 2-Oxobutanoate. 2-Oxobutanoate + CO2 + NADH + H+ <=> D-erythro-3-Methylmalate + NAD+ (R00994, EC 1.1.1.85). Catalysed by 3-isopropylmalate dehydrogenase: leuB (FCL38_13320).

[Further reactions]
* Pyruvate => Parapyruvate. Parapyruvate <=> 2 Pyruvate (R00008, EC 4.1.3.17). Catalysed by 4-hydroxy-4-methyl-2-oxoglutarate aldolase: ligK (FCL38_23515).
* Pyruvate => (S)-2-Acetolactate. (S)-2-Acetolactate + CO2 <=> 2 Pyruvate (R00226, EC 2.2.1.6). Catalysed by acetolactate synthase I/II/III large subunit: FCL38_03850, FCL38_12295, FCL38_25545; acetolactate synthase I/III small subunit: ilvN (FCL38_12290).
* Itaconate <=> Itaconyl-CoA. ATP + Itaconate + CoA <=> ADP + Orthophosphate + Itaconyl-CoA (R02404, EC 6.2.1.5). Catalysed by succinyl-CoA synthetase alpha subunit: sucD (FCL38_17550); succinyl-CoA synthetase beta subunit: sucC (FCL38_17555).
